Chorismate biosynthesis in Corynebacterium spheniscorum

Class: Metabolic intermediate biosynthesis. Proteins placed by automatic annotation (unreviewed entries).

Sub-pathway: chorismate from D-erythrose 4-phosphate and phosphoenolpyruvate
Step 1 of 7: 3-deoxy-7-phosphoheptulonate synthase (EC 2.5.1.54). Genes: SAMN05660282_00792 (A0A1I2RGN9)
  D-erythrose 4-phosphate + phosphoenolpyruvate + H2O = 7-phospho-2-dehydro-3-deoxy-D-arabino-heptonate + phosphate [RHEA:14717]
Step 2 of 7: 3-dehydroquinate synthase (EC 4.2.3.4). Genes: aroB (SAMN05660282_01528, A0A1I2TTD8)
  7-phospho-2-dehydro-3-deoxy-D-arabino-heptonate = 3-dehydroquinate + phosphate [RHEA:21968]
Step 3 of 7: 3-dehydroquinate dehydratase (EC 4.2.1.10). Genes: aroQ (SAMN05660282_01529, A0A1I2TT43)
  3-dehydroquinate = 3-dehydroshikimate + H2O [RHEA:21096]
Step 4 of 7: shikimate dehydrogenase (NADP(+)) (EC 1.1.1.25). Genes: SAMN05660282_01524 (A0A1I2TKU1)
  shikimate + NADP(+) = 3-dehydroshikimate + NADPH + H(+) [RHEA:17737]
Step 5 of 7: shikimate kinase (EC 2.7.1.71). Genes: aroK (SAMN05660282_01527, A0A1I2TL06)
  shikimate + ATP = 3-phosphoshikimate + ADP + H(+) [RHEA:13121]
Step 6 of 7: 3-phosphoshikimate 1-carboxyvinyltransferase (EC 2.5.1.19). Genes: aroA (SAMN05660282_00257, A0A1I2PYD4)
  3-phosphoshikimate + phosphoenolpyruvate = 5-O-(1-carboxyvinyl)-3-phosphoshikimate + phosphate [RHEA:21256]
Step 7 of 7: chorismate synthase (EC 4.2.3.5). Genes: aroC (SAMN05660282_01526, A0A1I2TN56)
  5-O-(1-carboxyvinyl)-3-phosphoshikimate = chorismate + phosphate [RHEA:21020]
